Organism: Neobacillus bataviensis. Proteins placed by automatic annotation (unreviewed entries).

Sub-pathway: CO(2) and NH(3) from urea (urease route)
Step 1 of 1: urease (EC 3.5.1.5). Genes: ureC (FB550_10362, A0A561DNG3), ureA (FB550_10364, A0A561DNG5), ureB (FB550_10363, A0A561DNI3)
  urea + 2 H2O + H(+) = hydrogencarbonate + 2 NH4(+) [RHEA:20557]

Pathway: urea degradation (nitrogen metabolism) in Neobacillus bataviensis.
